Cytoskeleton organisation > actin and tubulin folding > post-CCT Tubulin folding pathway > TFC tubulin folding cofactors > cofactor (TFC-E)
Avicennia marina, MapMan bin assignment (PLAZA 5.0)

Identifier: 20.3.3.1.5
Parent bin: Cytoskeleton organisation > actin and tubulin folding > post-CCT Tubulin folding pathway > TFC tubulin folding cofactors

Genes assigned to this bin (1):
- MSTRG.25496
